ADP-L-glycero-beta-D-manno-heptose biosynthesis in Trichlorobacter thiogenes

Class: Nucleotide-sugar biosynthesis. Proteins placed by automatic annotation (unreviewed entries).

Sub-pathway: ADP-L-glycero-beta-D-manno-heptose from D-glycero-beta-D-manno-heptose 7-phosphate
Step 1 of 4: D-glycero-beta-D-manno-heptose-7-phosphate kinase (EC 2.7.1.167); D-glycero-beta-D-manno-heptose 1-phosphate adenylyltransferase (EC 2.7.7.70). Genes: hldE (SAMN02745119_00984, A0A1T4LPP1)
  D-glycero-beta-D-manno-heptose 7-phosphate + ATP = D-glycero-beta-D-manno-heptose 1,7-bisphosphate + ADP + H(+) [RHEA:27473]
  D-glycero-beta-D-manno-heptose 1-phosphate + ATP + H(+) = ADP-D-glycero-beta-D-manno-heptose + diphosphate [RHEA:27465]
Step 4 of 4: ADP-glyceromanno-heptose 6-epimerase (EC 5.1.3.20). Genes: hldD (SAMN02745119_00328, A0A1T4K5E1)
  ADP-D-glycero-beta-D-manno-heptose = ADP-L-glycero-beta-D-manno-heptose [RHEA:17577]
